A KEGG organism pathway
Organism: Lysobacter yananisis (Prokaryotes > Bacteria > other Gammaproteobacteria > Lysobacter)
Projected from a reference pathway through KEGG orthologs, so not all of it need apply to this organism.

Genes:
  RDV84_03635: AMP-binding protein [K01897; EC 6.2.1.3]
  RDV84_20810: long-chain fatty acid--CoA ligase [K01897; EC 6.2.1.3]
  nudC (RDV84_02850): NAD(+) diphosphatase [K03426; EC 3.6.1.22]
  icd (RDV84_06680): isocitrate dehydrogenase (NADP(+)) [K00031; EC 1.1.1.42]
  RDV84_22375: hydroxymethylglutaryl-CoA lyase [K01640; EC 4.1.3.4]
  RDV84_07495: catalase family peroxidase [K03781; EC 1.11.1.6]
  RDV84_14360: catalase [K03781; EC 1.11.1.6]
  RDV84_16405: catalase [K03781; EC 1.11.1.6]
  RDV84_08180: superoxide dismutase family protein [K04565; EC 1.15.1.1]
  RDV84_14800: Fe-Mn family superoxide dismutase [K04564; EC 1.15.1.1]
  RDV84_20180: superoxide dismutase [K04564; EC 1.15.1.1]

The pathway described above: Peroxisome - Lysobacter yananisis
KEGG pathway lya04146
Class: Cellular Processes > Transport and catabolism
